Organism: Sphingomonas naasensis. Proteins placed by automatic annotation (unreviewed entries).

Member: glycerol-3-phosphate dehydrogenase [NAD(P)(+)] (EC 1.1.1.94); glycerol-3-phosphate dehydrogenase (NAD(+)) (EC 1.1.1.8). Genes: gpsA (E5A74_18210, A0A4V3QVH6)
  sn-glycerol 3-phosphate + NAD(+) = dihydroxyacetone phosphate + NADH + H(+) [RHEA:11092]
  sn-glycerol 3-phosphate + NADP(+) = dihydroxyacetone phosphate + NADPH + H(+) [RHEA:11096]

Pathway: glycerophospholipid metabolism (membrane lipid metabolism) in Sphingomonas naasensis.
